L-arginine biosynthesis in Alkalidesulfovibrio alkalitolerans DSM 16529

Class: Amino-acid biosynthesis. Proteins placed by automatic annotation (unreviewed entries).

Sub-pathway: N(2)-acetyl-L-ornithine from L-glutamate
Step 1 of 4: amino-acid N-acetyltransferase (EC 2.3.1.1); glutamate N-acetyltransferase (EC 2.3.1.35). Genes: argJ (dsat_1140, S7UFK9)
  L-glutamate + acetyl-CoA = N-acetyl-L-glutamate + CoA + H(+) [RHEA:24292]
  N(2)-acetyl-L-ornithine + L-glutamate = N-acetyl-L-glutamate + L-ornithine [RHEA:15349]
Step 2 of 4: acetylglutamate kinase (EC 2.7.2.8). Genes: argB (dsat_0813, S7UC69)
  N-acetyl-L-glutamate + ATP = N-acetyl-L-glutamyl 5-phosphate + ADP [RHEA:14629]
Step 3 of 4: N-acetyl-gamma-glutamyl-phosphate reductase (EC 1.2.1.38). Genes: argC (dsat_2143, S7TE05)
  N-acetyl-L-glutamate 5-semialdehyde + phosphate + NADP(+) = N-acetyl-L-glutamyl 5-phosphate + NADPH + H(+) [RHEA:21588]
Step 4 of 4: acetylornithine transaminase (EC 2.6.1.11). Genes: argD (dsat_2654, S7TBR9)
  N(2)-acetyl-L-ornithine + 2-oxoglutarate = N-acetyl-L-glutamate 5-semialdehyde + L-glutamate [RHEA:18049]

Sub-pathway: carbamoyl phosphate from bicarbonate
Step 1 of 1: carbamoyl-phosphate synthase (glutamine-hydrolyzing) (EC 6.3.5.5). Genes: carA (dsat_2668, S7TD97)
  hydrogencarbonate + L-glutamine + 2 ATP + H2O = carbamoyl phosphate + L-glutamate + 2 ADP + phosphate + 2 H(+) [RHEA:18633]
  L-glutamine + H2O = L-glutamate + NH4(+) [RHEA:15889]
Step 1 of 1: carbamoyl-phosphate synthase (glutamine-hydrolyzing) (EC 6.3.5.5); carbamoyl-phosphate synthase (ammonia) (EC 6.3.4.16). Genes: carB (dsat_1025, S7T4B3)
  hydrogencarbonate + L-glutamine + 2 ATP + H2O = carbamoyl phosphate + L-glutamate + 2 ADP + phosphate + 2 H(+) [RHEA:18633]
  hydrogencarbonate + NH4(+) + 2 ATP = carbamoyl phosphate + 2 ADP + phosphate + 2 H(+) [RHEA:18029]

Sub-pathway: L-arginine from L-ornithine and carbamoyl phosphate
Step 2 of 3: argininosuccinate synthase (EC 6.3.4.5). Genes: argG (dsat_2599, S7TDZ8)
  L-citrulline + L-aspartate + ATP = 2-(N(omega)-L-arginino)succinate + AMP + diphosphate + H(+) [RHEA:10932]
Step 3 of 3: argininosuccinate lyase (EC 4.3.2.1). Genes: argH (dsat_2600, S7TDP4)
  2-(N(omega)-L-arginino)succinate = fumarate + L-arginine [RHEA:24020]
